# Protein export - Asparagus officinalis (garden asparagus)
KEGG pathway aof03060
Organism: Asparagus officinalis (garden asparagus) (Eukaryotes > Plants > Monocots > Asparagus family)
Projected from a reference pathway through KEGG orthologs, so not all of it need apply to this organism.
Only part of this genome's gene assignments is listed here.
Class: Genetic Information Processing > Folding, sorting and degradation

Genes
  109824394: ATPase GET3-like [K01551; EC 7.3.2.7, 7.3.-.-]
  109830007: ATPase GET3-like [K01551; EC 7.3.2.7, 7.3.-.-]
  109832565: ATPase GET3-like isoform X1 [K01551; EC 7.3.2.7, 7.3.-.-]
  109831941: protein translocase subunit SECA1, chloroplastic [K03070; EC 7.4.2.8]
  109849033: protein translocase subunit SECA2, chloroplastic [K03070; EC 7.4.2.8]
  109822745: chloroplast processing peptidase-like [K03100; EC 3.4.21.89]
  109848672: LOW QUALITY PROTEIN: thylakoidal processing peptidase 1, chloroplastic-like [K03100; EC 3.4.21.89]
  109837618: signal recognition particle subunit SRP14 [K03104]
  109844916: signal recognition particle subunit SRP19 [K03105]
  109824103: signal recognition particle 54 kDa protein, chloroplastic-like [K03106; EC 3.6.5.4]
  109829237: signal recognition particle 54 kDa protein 2 [K03106; EC 3.6.5.4]
  109834333: signal recognition particle subunit SRP68 [K03107]
  109836667: signal recognition particle subunit SRP72 [K03108]
  109820466: signal recognition particle subunit SRP9 [K03109]
  109851484: fused signal recognition particle receptor [K03110]
  109833037: sec-independent protein translocase protein TatA [K03116]
  109845524: sec-independent protein translocase protein TatC [K03118]
  109838332: protein transport protein Sec61 subunit gamma-like [K07342]
  109819885: LOW QUALITY PROTEIN: luminal-binding protein 3-like [K09490; EC 5.6.1.10]
  109836836: luminal-binding protein 5 [K09490; EC 5.6.1.10]
  109848642: luminal-binding protein 2 [K09490; EC 5.6.1.10]
  109826474: dnaJ protein ERDJ2-like isoform X1 [K09540]
  109833754: dnaJ protein ERDJ2-like [K09540]
  109848680: dnaJ protein ERDJ2-like [K09540]
  109833648: mitochondrial inner membrane protease subunit 1 [K09647; EC 3.4.21.-]
  109829141: mitochondrial inner membrane protease subunit 2 [K09648; EC 3.4.21.-]
  109841310: preprotein translocase subunit SCY1, chloroplastic isoform X1 [K10956]
  109847099: signal recognition particle receptor subunit beta [K12272]
  109822575: uncharacterized protein LOC109822575 [K12275]
  109834479: uncharacterized protein LOC109834479 [K12275]
  109824720: probable signal peptidase complex subunit 1 [K12946; EC 3.4.-.-]
  109849560: signal peptidase complex catalytic subunit SEC11C-like isoform X1 [K13280; EC 3.4.21.89]
  109850226: signal peptidase complex catalytic subunit SEC11A-like [K13280; EC 3.4.21.89]
  109825101: small glutamine-rich tetratricopeptide repeat-containing protein-like isoform X1 [K16365]
  109837688: tail-anchored protein insertion receptor [K22384]
  109830020: Golgi to ER traffic protein 4 homolog [K23387]
  109819596: SRP-independent targeting protein 2 [K27164]
